Organism: Pseudocercospora musae. Proteins placed by automatic annotation (unreviewed entries).

Sub-pathway: N-acetyl-alpha-D-glucosamine 1-phosphate from alpha-D-glucosamine 6-phosphate (route I)
Step 2 of 2: phosphoacetylglucosamine mutase (EC 5.4.2.3). Genes: AC579_63 (A0A139IA58)
  N-acetyl-alpha-D-glucosamine 1-phosphate = N-acetyl-D-glucosamine 6-phosphate [RHEA:23804]

Not placed at a step:
Other members. Genes: AC579_8318 (A0A139HIJ8)

Pathway: UDP-N-acetyl-alpha-D-glucosamine biosynthesis (nucleotide-sugar biosynthesis) in Pseudocercospora musae.
